5-phospho-alpha-D-ribose 1-diphosphate biosynthesis in Marinomonas pollencensis

Class: Metabolic intermediate biosynthesis. Proteins placed by automatic annotation (unreviewed entries).

Sub-pathway: 5-phospho-alpha-D-ribose 1-diphosphate from D-ribose 5-phosphate (route I)
Step 1 of 1: ribose-phosphate diphosphokinase (EC 2.7.6.1). Genes: prs (DFP81_107188, A0A3E0DK58)
  D-ribose 5-phosphate + ATP = 5-phospho-alpha-D-ribose 1-diphosphate + AMP + H(+) [RHEA:15609]
